Organism: Polaribacter aquimarinus. Proteins placed by automatic annotation (unreviewed entries).

Sub-pathway: (R)-pantoate from 3-methyl-2-oxobutanoate
Step 1 of 2: 3-methyl-2-oxobutanoate hydroxymethyltransferase (EC 2.1.2.11). Genes: panB (DIS07_05370, A0A2U2JC02)
  (6R)-5,10-methylene-5,6,7,8-tetrahydrofolate + 3-methyl-2-oxobutanoate + H2O = 2-dehydropantoate + (6S)-5,6,7,8-tetrahydrofolate [RHEA:11824]

Sub-pathway: beta-alanine from L-aspartate
Step 1 of 1: aspartate 1-decarboxylase (EC 4.1.1.11). Genes: panD (DIS07_04925, A0A2U2JBZ0)
  L-aspartate + H(+) = beta-alanine + CO2 [RHEA:19497]

Sub-pathway: (R)-pantothenate from (R)-pantoate and beta-alanine
Step 1 of 1: pantoate--beta-alanine ligase (AMP-forming) (EC 6.3.2.1). Genes: panC (DIS07_04920, A0A2U2JBS5)
  (R)-pantoate + beta-alanine + ATP = (R)-pantothenate + AMP + diphosphate + H(+) [RHEA:10912]

Pathway: (R)-pantothenate biosynthesis (cofactor biosynthesis) in Polaribacter aquimarinus.
